MapMan bin: Protein homeostasis > proteolysis > serine-type peptidase activities > S8-class protease (subtilisin) families > protease (SBT6.2)
Species: Gossypium hirsutum
Database: MapMan bin assignment (PLAZA 5.0)
Identifier: 19.4.2.1.7
Parent bin: Protein homeostasis > proteolysis > serine-type peptidase activities > S8-class protease (subtilisin) families

Genes assigned to this bin (4):
Gohir.D08G110716, Gohir.A08G099300, Gohir.D11G009700, Gohir.A11G010500
